Organism: Microlunatus kandeliicorticis. Proteins placed by automatic annotation (unreviewed entries).

Member: dTDP-4-dehydrorhamnose 3,5-epimerase (EC 5.1.3.13). Genes: FHX74_000839 (A0A7W3P4W2)
  dTDP-4-dehydro-6-deoxy-alpha-D-glucose = dTDP-4-dehydro-beta-L-rhamnose [RHEA:16969]
Other members. Genes: FHX74_000401 (A0A7W3P4F0)

Pathway: dTDP-L-rhamnose biosynthesis (carbohydrate biosynthesis) in Microlunatus kandeliicorticis.
